AGORA2 Bacteroides stercoris ERR2230094: Methionine and cysteine metabolism
Organism: Bacteroides stercoris ERR2230094
15 reactions and 15 genes.

- S-Adenosyl-L-homocysteine + Water ⇌ Adenine + S-Ribosyl-L-homocysteine in the cytosol. S-adenosylhomocysteine nucleosidase reversible (EC 3.2.2.9), encoded by (ERR2230094.contigs.RAST.CDS.2387 or ERR2230094.contigs.RAST.CDS.350) and (ERR2230094.contigs.RAST.CDS.2387 or ERR2230094.contigs.RAST.CDS.350).
- S-Ribosyl-L-homocysteine → 4,5-dihydroxy-2,3-pentanedione + L-homocysteine in the cytosol. S-ribosylhomocysteine cleavage enzyme (EC 4.4.1.21), encoded by ERR2230094.contigs.RAST.CDS.2386.
- O-Acetyl-L-homoserine + Reduced thioredoxin + thiosulfate(2-) ⇌ Acetate + proton + L-homocysteine + Sulfite + Oxidized thioredoxin in the cytosol. O-Acetyl-L-homoserine acetate-lyase (EC 2.5.1.49), encoded by ERR2230094.contigs.RAST.CDS.2589 or ERR2230094.contigs.RAST.CDS.2113.
- O-Acetyl-L-serine + Reduced thioredoxin + thiosulfate(2-) ⇌ Acetate + L-cysteine + proton + Sulfite + Oxidized thioredoxin in the cytosol. cysteine synthase (Thiosulfate) (EC 2.5.1.47), encoded by ERR2230094.contigs.RAST.CDS.1322 or ERR2230094.contigs.RAST.CDS.2350.
- L-cysteine + Water → Hydrogen sulfide + Ammonium + Pyruvate in the cytosol. Cysteine Desulfhydrase (EC 4.4.1.1), encoded by ERR2230094.contigs.RAST.CDS.2967.
- O-Acetyl-L-homoserine + Hydrogen sulfide → Acetate + proton + L-homocysteine in the cytosol. O-acetylhomoserine (thiol)-lyase (EC 2.5.1.49), encoded by ERR2230094.contigs.RAST.CDS.2589 or ERR2230094.contigs.RAST.CDS.2113.
- 5-Methyltetrahydrofolate + L-homocysteine ⇌ proton + L-methionine + 5,6,7,8-Tetrahydrofolate in the cytosol. 5-MethyltetrahydrofolateL-homocysteine S-methyltransferase (EC 2.1.1.13), encoded by ERR2230094.contigs.RAST.CDS.1384 or ERR2230094.contigs.RAST.CDS.2081.
- ATP + Water + L-methionine → S-Adenosyl-L-methionine + hydrogenphosphate + Diphosphate in the cytosol. Methionine Adenosyltransferase (EC 2.5.1.6), encoded by ERR2230094.contigs.RAST.CDS.1299.
- L-Methionine Sulfoxide + Reduced thioredoxin ⇌ Water + L-methionine + Oxidized thioredoxin in the cytosol. L-methionine-S-oxide reductase, reversible (EC 1.8.4.13, 1.8.4.14), encoded by ERR2230094.contigs.RAST.CDS.2581.
- O-Acetyl-L-serine + Hydrogen sulfide → Acetate + L-cysteine + proton in the cytosol. cysteine synthase (EC 2.5.1.47), encoded by ERR2230094.contigs.RAST.CDS.1322 or ERR2230094.contigs.RAST.CDS.2350.
- Hydrogen sulfide + O-Succinyl-L-homoserine → proton + L-homocysteine + Succinate in the cytosol. O-succinylhomoserine lyase (H2S), irreversible (EC 4.2.99.9), encoded by ERR2230094.contigs.RAST.CDS.2589 or ERR2230094.contigs.RAST.CDS.2113.
- L-cystathionine + Water → L-homocysteine + Ammonium + Pyruvate in the cytosol. cystathionine b-lyase (EC 4.4.1.8), encoded by ERR2230094.contigs.RAST.CDS.2967.
- L-homoserine + Succinyl-CoA → Coenzyme A + O-Succinyl-L-homoserine in the cytosol. homoserine O-succinyltransferase (EC 2.3.1.46), encoded by ERR2230094.contigs.RAST.CDS.625.
- Acetyl-CoA + L-serine → O-Acetyl-L-serine + Coenzyme A in the cytosol. Serine acetyltransferase (EC 2.3.1.30), encoded by ERR2230094.contigs.RAST.CDS.1321.
- L-serine → Ammonium + Pyruvate in the cytosol. L-Serine Ammonia-Lyase Ec:4.3.1.17, encoded by ERR2230094.contigs.RAST.CDS.1195 and ERR2230094.contigs.RAST.CDS.1195.